(S)-allantoin degradation in Thalassospira mesophila

Class: Nitrogen metabolism. Proteins placed by automatic annotation (unreviewed entries).

Sub-pathway: (S)-ureidoglycolate from allantoate (aminidohydrolase route)
Step 1 of 1: allantoicase (EC 3.5.3.4). Genes: alc (TMES_02745, A0A1Y2L4D1)
  allantoate + H2O = (S)-ureidoglycolate + urea [RHEA:11016]
